Organism: Acinetobacter puyangensis. Proteins placed by automatic annotation (unreviewed entries).

Sub-pathway: alpha-ribazole from 5,6-dimethylbenzimidazole
Step 1 of 2: nicotinate-nucleotide--dimethylbenzimidazole phosphoribosyltransferase (EC 2.4.2.21). Genes: cobT (SAMN05421731_11343, A0A240ECW9)
  5,6-dimethylbenzimidazole + nicotinate beta-D-ribonucleotide = alpha-ribazole 5'-phosphate + nicotinate + H(+) [RHEA:11196]

Pathway: alpha-ribazole biosynthesis (nucleoside biosynthesis) in Acinetobacter puyangensis.
